Organism: Urechidicola croceus. Proteins placed by automatic annotation (unreviewed entries).

Sub-pathway: sulfite from sulfate
Step 2 of 3: adenylyl-sulfate kinase (EC 2.7.1.25). Genes: cysC (LPB138_10930, A0A1D8P9C0)
  adenosine 5'-phosphosulfate + ATP = 3'-phosphoadenylyl sulfate + ADP + H(+) [RHEA:24152]

Pathway: hydrogen sulfide biosynthesis (sulfur metabolism) in Urechidicola croceus.
